Peptidoglycan biosynthesis in Gordonia insulae

Class: Cell wall biogenesis. Proteins placed by automatic annotation (unreviewed entries).

Member: D-alanine--D-alanine ligase (EC 6.3.2.4). Genes: ddl (D7316_03322, A0A3G8JNQ8)
  2 D-alanine + ATP = D-alanyl-D-alanine + ADP + phosphate + H(+) [RHEA:11224]
Member: UDP-N-acetylmuramate dehydrogenase (EC 1.3.1.98). Genes: murB (D7316_02715, A0A3G8JM09)
  UDP-N-acetyl-alpha-D-muramate + NADP(+) = UDP-N-acetyl-3-O-(1-carboxyvinyl)-alpha-D-glucosamine + NADPH + H(+) [RHEA:12248]
Member: glutamate racemase (EC 5.1.1.3). Genes: murI (D7316_00478, A0A3G8JFX3)
  L-glutamate = D-glutamate [RHEA:12813]
Member: UDP-N-acetylmuramoyl-L-alanine--D-glutamate ligase (EC 6.3.2.9). Genes: murD_1 (D7316_00273, A0A3G8JFD1)
  UDP-N-acetyl-alpha-D-muramoyl-L-alanine + D-glutamate + ATP = UDP-N-acetyl-alpha-D-muramoyl-L-alanyl-D-glutamate + ADP + phosphate + H(+) [RHEA:16429]
Member: UDP-N-acetylglucosamine 1-carboxyvinyltransferase (EC 2.5.1.7). Genes: murA (D7316_01332, A0A3G8JJN1)
  phosphoenolpyruvate + UDP-N-acetyl-alpha-D-glucosamine = UDP-N-acetyl-3-O-(1-carboxyvinyl)-alpha-D-glucosamine + phosphate [RHEA:18681]
Member: UDP-N-acetylmuramate--L-alanine ligase (EC 6.3.2.8). Genes: murC (D7316_00276, A0A3G8JF45)
  UDP-N-acetyl-alpha-D-muramate + L-alanine + ATP = UDP-N-acetyl-alpha-D-muramoyl-L-alanine + ADP + phosphate + H(+) [RHEA:23372]
Member: UDP-N-acetylmuramoyl-L-alanyl-D-glutamate--2,6-diaminopimelate ligase (EC 6.3.2.13). Genes: murE (D7316_00270, A0A3G8JEV5)
  UDP-N-acetyl-alpha-D-muramoyl-L-alanyl-D-glutamate + meso-2,6-diaminopimelate + ATP = UDP-N-acetyl-alpha-D-muramoyl-L-alanyl-gamma-D-glutamyl-meso-2,6-diaminopimelate + ADP + phosphate + H(+) [RHEA:23676]
Member: peptidoglycan glycosyltransferase (EC 2.4.99.28). Genes: ftsW (D7316_00274, A0A3G8JGH1)
  [GlcNAc-(1->4)-Mur2Ac(oyl-L-Ala-gamma-D-Glu-L-Lys-D-Ala-D-Ala)](n)-di-trans,octa-cis-undecaprenyl diphosphate + beta-D-GlcNAc-(1->4)-Mur2Ac(oyl-L-Ala-gamma-D-Glu-L-Lys-D-Ala-D-Ala)-di-trans,octa-cis-undecaprenyl diphosphate = [GlcNAc-(1->4)-Mur2Ac(oyl-L-Ala-gamma-D-Glu-L-Lys-D-Ala-D-Ala)](n+1)-di-trans,octa-cis-undecaprenyl diphosphate + di-trans,octa-cis-undecaprenyl diphosphate + H(+) [RHEA:23708]
Member: UDP-N-acetylmuramoyl-tripeptide--D-alanyl-D-alanine ligase (EC 6.3.2.10). Genes: murF_2 (D7316_03321, A0A3G8JRB5)
  D-alanyl-D-alanine + UDP-N-acetyl-alpha-D-muramoyl-L-alanyl-gamma-D-glutamyl-meso-2,6-diaminopimelate + ATP = UDP-N-acetyl-alpha-D-muramoyl-L-alanyl-gamma-D-glutamyl-meso-2,6-diaminopimeloyl-D-alanyl-D-alanine + ADP + phosphate + H(+) [RHEA:28374]
Member: phospho-N-acetylmuramoyl-pentapeptide-transferase (EC 2.7.8.13). Genes: mraY (D7316_00272, A0A3G8JFB7)
  UDP-N-acetyl-alpha-D-muramoyl-L-alanyl-gamma-D-glutamyl-meso-2,6-diaminopimeloyl-D-alanyl-D-alanine + di-trans,octa-cis-undecaprenyl phosphate = di-trans,octa-cis-undecaprenyl diphospho-N-acetyl-alpha-D-muramoyl-L-alanyl-D-glutamyl-meso-2,6-diaminopimeloyl-D-alanyl-D-alanine + UMP [RHEA:28386]
Member: undecaprenyldiphospho-muramoylpentapeptide beta-N-acetylglucosaminyltransferase (EC 2.4.1.227). Genes: murG (D7316_00275, A0A3G8JEX9)
  di-trans,octa-cis-undecaprenyl diphospho-N-acetyl-alpha-D-muramoyl-L-alanyl-D-glutamyl-meso-2,6-diaminopimeloyl-D-alanyl-D-alanine + UDP-N-acetyl-alpha-D-glucosamine = di-trans,octa-cis-undecaprenyl diphospho-[N-acetyl-alpha-D-glucosaminyl-(1->4)]-N-acetyl-alpha-D-muramoyl-L-alanyl-D-glutamyl-meso-2,6-diaminopimeloyl-D-alanyl-D-alanine + UDP + H(+) [RHEA:31227]
Member: lipid II isoglutaminyl synthase (glutamine-hydrolyzing) (EC 6.3.5.13); glutaminase (EC 3.5.1.2). Genes: cobQ_2 (D7316_03959, A0A3G8JT63)
  beta-D-GlcNAc-(1->4)-Mur2Ac(oyl-L-Ala-gamma-D-Glu-L-Lys-D-Ala-D-Ala)-di-trans,octa-cis-undecaprenyl diphosphate + L-glutamine + ATP + H2O = beta-D-GlcNAc-(1->4)-Mur2Ac(oyl-L-Ala-D-isoglutaminyl-L-Lys-D-Ala-D-Ala)-di-trans,octa-cis-undecaprenyl diphosphate + L-glutamate + ADP + phosphate + H(+) [RHEA:57928]
  L-glutamine + H2O = L-glutamate + NH4(+) [RHEA:15889]
Member: lipid II isoglutaminyl synthase (glutamine-hydrolyzing) (EC 6.3.5.13). Genes: murD_2 (D7316_03960, A0A3G8JQG0)
  beta-D-GlcNAc-(1->4)-Mur2Ac(oyl-L-Ala-gamma-D-Glu-L-Lys-D-Ala-D-Ala)-di-trans,octa-cis-undecaprenyl diphosphate + L-glutamine + ATP + H2O = beta-D-GlcNAc-(1->4)-Mur2Ac(oyl-L-Ala-D-isoglutaminyl-L-Lys-D-Ala-D-Ala)-di-trans,octa-cis-undecaprenyl diphosphate + L-glutamate + ADP + phosphate + H(+) [RHEA:57928]
  beta-D-GlcNAc-(1->4)-Mur2Ac(oyl-L-Ala-gamma-D-O-P-Glu-L-Lys-D-Ala-D-Ala)-di-trans,octa-cis-undecaprenyl diphosphate + NH4(+) = beta-D-GlcNAc-(1->4)-Mur2Ac(oyl-L-Ala-D-isoglutaminyl-L-Lys-D-Ala-D-Ala)-di-trans,octa-cis-undecaprenyl diphosphate + phosphate + H(+) [RHEA:57932]
  beta-D-GlcNAc-(1->4)-Mur2Ac(oyl-L-Ala-gamma-D-Glu-L-Lys-D-Ala-D-Ala)-di-trans,octa-cis-undecaprenyl diphosphate + ATP = beta-D-GlcNAc-(1->4)-Mur2Ac(oyl-L-Ala-gamma-D-O-P-Glu-L-Lys-D-Ala-D-Ala)-di-trans,octa-cis-undecaprenyl diphosphate + ADP [RHEA:59488]
Other members. Genes: ldtB_1 (D7316_00512, A0A3G8JFS8), ldtB_2 (D7316_00514, A0A3G8JG84), D7316_00556 (A0A3G8JGC8), D7316_02703 (A0A3G8JNE7)
